Organism: Mus spicilegus. Proteins placed by automatic annotation (unreviewed entries).

Sub-pathway: succinyl-CoA from propanoyl-CoA
Step 1 of 3: propionyl-CoA carboxylase (EC 6.4.1.3). Genes: ENSMSIG00000030001.1 (A0A8C6IGT6)
  propanoyl-CoA + hydrogencarbonate + ATP = (S)-methylmalonyl-CoA + ADP + phosphate + H(+) [RHEA:23720]
  butanoyl-CoA + hydrogencarbonate + ATP = (2S)-ethylmalonyl-CoA + ADP + phosphate + H(+) [RHEA:59520]

Not placed at a step:
Other members. Genes: ENSMSIG00000030001.1 (A0A8C6II47)

Pathway: propanoyl-CoA degradation (metabolic intermediate metabolism) in Mus spicilegus.
